L-valine biosynthesis in Streptomyces venezuelae

Class: Amino-acid biosynthesis. Proteins placed by automatic annotation (unreviewed entries).

Sub-pathway: L-valine from pyruvate
Step 1 of 4: acetolactate synthase (EC 2.2.1.6). Genes: DEJ47_27230 (A0A5P2BMR0), DEJ47_27235 (A0A5P2CM78)
  2 pyruvate + H(+) = (2S)-2-acetolactate + CO2 [RHEA:25249]
Step 2 of 4: ketol-acid reductoisomerase (NADP(+)) (EC 1.1.1.86); ketol-acid reductoisomerase [NAD(P)(+)] (EC 1.1.1.383). Genes: ilvC (DEJ47_27240, A0A5P2BKH0)
  (2R)-2,3-dihydroxy-3-methylbutanoate + NADP(+) = (2S)-2-acetolactate + NADPH + H(+) [RHEA:22068]
  (2R,3R)-2,3-dihydroxy-3-methylpentanoate + NADP(+) = (S)-2-ethyl-2-hydroxy-3-oxobutanoate + NADPH + H(+) [RHEA:13493]
Step 3 of 4: dihydroxy-acid dehydratase (EC 4.2.1.9). Genes: ilvD (DEJ47_21360, A0A5P2BEY5)
  (2R)-2,3-dihydroxy-3-methylbutanoate = 3-methyl-2-oxobutanoate + H2O [RHEA:24809]
  (2R,3R)-2,3-dihydroxy-3-methylpentanoate = (S)-3-methyl-2-oxopentanoate + H2O [RHEA:27694]
Step 4 of 4: branched-chain-amino-acid transaminase (EC 2.6.1.42). Genes: DEJ47_27325 (A0A5P2BHR8)
  L-valine + 2-oxoglutarate = 3-methyl-2-oxobutanoate + L-glutamate [RHEA:24813]
  L-isoleucine + 2-oxoglutarate = (S)-3-methyl-2-oxopentanoate + L-glutamate [RHEA:24801]
  L-leucine + 2-oxoglutarate = 4-methyl-2-oxopentanoate + L-glutamate [RHEA:18321]
